L-histidine biosynthesis in Hymenobacter amundsenii

Class: Amino-acid biosynthesis. Proteins placed by automatic annotation (unreviewed entries).

Sub-pathway: L-histidine from 5-phospho-alpha-D-ribose 1-diphosphate
Step 1 of 9: ATP phosphoribosyltransferase (EC 2.4.2.17). Genes: hisG (CDA63_05695, A0A246FMQ3)
  1-(5-phospho-beta-D-ribosyl)-ATP + diphosphate = 5-phospho-alpha-D-ribose 1-diphosphate + ATP [RHEA:18473]
Step 3 of 9: phosphoribosyl-AMP cyclohydrolase (EC 3.5.4.19); phosphoribosyl-ATP diphosphatase (EC 3.6.1.31). Genes: hisI (CDA63_05740, A0A246FMJ9)
  1-(5-phospho-beta-D-ribosyl)-5'-AMP + H2O = 1-(5-phospho-beta-D-ribosyl)-5-[(5-phospho-beta-D-ribosylamino)methylideneamino]imidazole-4-carboxamide [RHEA:20049]
  1-(5-phospho-beta-D-ribosyl)-ATP + H2O = 1-(5-phospho-beta-D-ribosyl)-5'-AMP + diphosphate + H(+) [RHEA:22828]
Step 4 of 9: 1-(5-phosphoribosyl)-5-[(5-phosphoribosylamino)methylideneamino]imidazole-4-carboxamide isomerase (EC 5.3.1.16). Genes: hisA (CDA63_05730, A0A246FMI2)
  1-(5-phospho-beta-D-ribosyl)-5-[(5-phospho-beta-D-ribosylamino)methylideneamino]imidazole-4-carboxamide = 5-[(5-phospho-1-deoxy-D-ribulos-1-ylimino)methylamino]-1-(5-phospho-beta-D-ribosyl)imidazole-4-carboxamide [RHEA:15469]
Step 5 of 9: imidazole glycerol-phosphate synthase (EC 4.3.2.10). Genes: hisF (CDA63_05735, A0A246FMJ1)
  5-[(5-phospho-1-deoxy-D-ribulos-1-ylimino)methylamino]-1-(5-phospho-beta-D-ribosyl)imidazole-4-carboxamide + L-glutamine = D-erythro-1-(imidazol-4-yl)glycerol 3-phosphate + 5-amino-1-(5-phospho-beta-D-ribosyl)imidazole-4-carboxamide + L-glutamate + H(+) [RHEA:24793]
Step 5 of 9: imidazole glycerol-phosphate synthase (EC 4.3.2.10); glutaminase (EC 3.5.1.2). Genes: hisH (CDA63_05725, A0A246FMK3)
  5-[(5-phospho-1-deoxy-D-ribulos-1-ylimino)methylamino]-1-(5-phospho-beta-D-ribosyl)imidazole-4-carboxamide + L-glutamine = D-erythro-1-(imidazol-4-yl)glycerol 3-phosphate + 5-amino-1-(5-phospho-beta-D-ribosyl)imidazole-4-carboxamide + L-glutamate + H(+) [RHEA:24793]
  L-glutamine + H2O = L-glutamate + NH4(+) [RHEA:15889]
Step 6 of 9: imidazoleglycerol-phosphate dehydratase (EC 4.2.1.19); histidinol-phosphatase (EC 3.1.3.15). Genes: hisB (CDA63_05720, A0A246FQA8)
  D-erythro-1-(imidazol-4-yl)glycerol 3-phosphate = 3-(imidazol-4-yl)-2-oxopropyl phosphate + H2O [RHEA:11040]
  L-histidinol phosphate + H2O = L-histidinol + phosphate [RHEA:14465]
Step 7 of 9: histidinol-phosphate transaminase (EC 2.6.1.9). Genes: hisC (CDA63_05710, A0A246FML4)
  L-histidinol phosphate + 2-oxoglutarate = 3-(imidazol-4-yl)-2-oxopropyl phosphate + L-glutamate [RHEA:23744]
Step 9 of 9: histidinol dehydrogenase (EC 1.1.1.23). Genes: hisD (CDA63_05700, A0A246FMK0)
  L-histidinol + 2 NAD(+) + H2O = L-histidine + 2 NADH + 3 H(+) [RHEA:20641]
